Organism: Fusarium austroafricanum. Proteins placed by automatic annotation (unreviewed entries).

Member: succinate-semialdehyde dehydrogenase (NAD(+)) (EC 1.2.1.24); succinate-semialdehyde dehydrogenase [NAD(P)(+)] (EC 1.2.1.16); succinate-semialdehyde dehydrogenase (NADP(+)) (EC 1.2.1.79). Genes: F53441_4656 (A0A8H4KNG2), F53441_7306 (A0A8H4NSE0)
  succinate semialdehyde + NAD(+) + H2O = succinate + NADH + 2 H(+) [RHEA:13217]
  succinate semialdehyde + NADP(+) + H2O = succinate + NADPH + 2 H(+) [RHEA:13213]

Pathway: 4-aminobutanoate degradation (amino-acid degradation) in Fusarium austroafricanum.
